Complex: Predicted complex CIB3-SMG1-SMG8
Organism: Homo sapiens
Complex Portal accession: CPX-23341

Components:
- SMG8 (Nonsense-mediated mRNA decay factor SMG8, UniProt Q8ND04)
- SMG1 (Serine/threonine-protein kinase SMG1, UniProt Q96Q15)
- CIB3 (Calcium and integrin-binding family member 3, UniProt Q96Q77)

hu.MAP: huMAP3_05955.1
Evidence: machine learning method evidence used in automatic assertion (ECO:0008004)